Quorum sensing - Moraxella nonliquefaciens
KEGG pathway mnn02024
Organism: Moraxella nonliquefaciens (Prokaryotes > Bacteria > other Gammaproteobacteria > Moraxella)
Derived from the reference map by orthology, which does not show that the pathway is active here.
Only part of this genome's gene assignments is listed here.
Class: Cellular Processes > Cellular community - prokaryotes

Genes
ribA (I6G26_04395): GTP cyclohydrolase II [K01497; EC 3.5.4.25]
I6G26_08630: 3-deoxy-7-phosphoheptulonate synthase [K01626; EC 2.5.1.54]
I6G26_03475: chorismate-binding protein [K01657; EC 4.1.3.27]
I6G26_05445: aminodeoxychorismate/anthranilate synthase component II [K01658; EC 4.1.3.27]
I6G26_03265: AMP-binding protein [K01897; EC 6.2.1.3]
secA (I6G26_01400): preprotein translocase subunit SecA [K03070; EC 7.4.2.8]
secB (I6G26_04365): protein-export chaperone SecB [K03071]
secE (I6G26_09605): preprotein translocase subunit SecE [K03073]
secG (I6G26_00705): preprotein translocase subunit SecG [K03075]
secY (I6G26_02190): preprotein translocase subunit SecY [K03076]
ffh (I6G26_06330): signal recognition particle protein [K03106; EC 3.6.5.4]
ftsY (I6G26_05000): signal recognition particle-docking protein FtsY [K03110]
yajC (I6G26_05050): preprotein translocase subunit YajC [K03210]
yidC (I6G26_01485): membrane protein insertase YidC [K03217]
hfq (I6G26_07515): host factor-I protein [K03666]
ribD (I6G26_01500): bifunctional diaminohydroxyphosphoribosylaminopyrimidine deaminase/5-amino-6-(5-phosphoribosylamino)uracil reductase RibD [K11752; EC 3.5.4.26, 1.1.1.193]
I6G26_07165: peptide ABC transporter substrate-binding protein [K15580]
oppB (I6G26_07160): oligopeptide transport system permease protein [K15581]
oppC (I6G26_07155): oligopeptide transport system permease protein [K15582]
I6G26_08245: efflux transporter outer membrane subunit [K18139]
I6G26_00350: TrbI/VirB10 family protein [K20533]
